# Cellular respiration > glycolysis > cytosolic glycolysis

Organism: Beta vulgaris
Source: MapMan bin assignment (PLAZA 5.0)

Cellular respiration > glycolysis > cytosolic glycolysis > phosphofructokinase activities (5):
EL10Ac1g01822, EL10Ac2g03966, EL10Ac8g18348, EL10Ac8g20133, EL10Ac9g21184

Cellular respiration > glycolysis > cytosolic glycolysis > fructose-bisphosphate aldolase (FBA) (1):
EL10Ac7g16983

Cellular respiration > glycolysis > cytosolic glycolysis > triose-phosphate isomerase (2):
EL10Ac2g04743 EL10Ac7g16023

Cellular respiration > glycolysis > cytosolic glycolysis > glyceraldehyde 3-phosphate dehydrogenase activities (2):
EL10Ac2g04127 EL10As4g23467

Cellular respiration > glycolysis > cytosolic glycolysis > phosphoglycerate kinase (1):
EL10Ac2g03271

Cellular respiration > glycolysis > cytosolic glycolysis > phosphoglycerate mutase (1):
EL10Ac4g09298

Cellular respiration > glycolysis > cytosolic glycolysis > pyruvate kinase (2):
EL10Ac2g03871, EL10Ac6g15327

Identifier: 2.1.1
Parent bin: Cellular respiration > glycolysis
Child terms with annotated genes: Cellular respiration > glycolysis > cytosolic glycolysis > phosphofructokinase activities (5); Cellular respiration > glycolysis > cytosolic glycolysis > fructose-bisphosphate aldolase (FBA) (1); Cellular respiration > glycolysis > cytosolic glycolysis > triose-phosphate isomerase (2); Cellular respiration > glycolysis > cytosolic glycolysis > glyceraldehyde 3-phosphate dehydrogenase activities (2); Cellular respiration > glycolysis > cytosolic glycolysis > phosphoglycerate kinase (1); Cellular respiration > glycolysis > cytosolic glycolysis > phosphoglycerate mutase (1); Cellular respiration > glycolysis > cytosolic glycolysis > pyruvate kinase (2)
